L-valine degradation in Skermanella stibiiresistens SB22

Class: Amino-acid degradation. Proteins placed by automatic annotation (unreviewed entries).

Member: 3-hydroxyisobutyrate dehydrogenase (EC 1.1.1.31). Genes: N825_07545 (W9H5Z8)
  3-hydroxy-2-methylpropanoate + NAD(+) = 2-methyl-3-oxopropanoate + NADH + H(+) [RHEA:17681]
